Regulon: Migut.D01986 targets
Species: Mimulus guttatus
Database: PlantRegMap
Method: promoter motif matches that lie in conserved elements or pass the FunTFBS conservation filter

Targets with a functional binding site (FunTFBS) (540):
Migut.A00131, Migut.A00146, Migut.A00156, Migut.A00456, Migut.A00472, Migut.A00536, Migut.A00585, Migut.A00610, Migut.A00752, Migut.A00775, Migut.A00828, Migut.A00894, Migut.A00921, Migut.A00960, Migut.A00961, Migut.A01141, Migut.A01156, Migut.A01178, Migut.A01196, Migut.A01200, Migut.A01220, Migut.A01245, Migut.B00057, Migut.B00105, Migut.B00129,
Migut.B00190, Migut.B00218, Migut.B00245, Migut.B00288, Migut.B00290, Migut.B00310, Migut.B00315, Migut.B00341, Migut.B00345, Migut.B00351, Migut.B00432, Migut.B00589, Migut.B00645, Migut.B00669, Migut.B00678, Migut.B00702, Migut.B00716, Migut.B00751, Migut.B00761, Migut.B00782, Migut.B00808, Migut.B01019, Migut.B01319, Migut.B01370, Migut.B01377,
Migut.B01400, Migut.B01402, Migut.B01490, Migut.B01557, Migut.B01558, Migut.B01587, Migut.B01608, Migut.B01623, Migut.B01624, Migut.B01642, Migut.B01651, Migut.B01705, Migut.B01720, Migut.B01750, Migut.C00015, Migut.C00028, Migut.C00029, Migut.C00045, Migut.C00195, Migut.C00199, Migut.C00203, Migut.C00204, Migut.C00205, Migut.C00226, Migut.C00303,
Migut.C00464, Migut.C00490, Migut.C00509, Migut.C00537, Migut.C00552, Migut.C00662, Migut.C00678, Migut.C00743, Migut.C00897, Migut.C00903, Migut.C00905, Migut.C00937, Migut.C00948, Migut.C00952, Migut.C00974, Migut.C01075, Migut.C01106, Migut.C01113, Migut.C01167, Migut.C01182, Migut.C01210, Migut.C01390, Migut.D00129, Migut.D00202, Migut.D00246,
Migut.D00287, Migut.D00359, Migut.D00411, Migut.D00511, Migut.D00514, Migut.D00589, Migut.D00591, Migut.D00592, Migut.D00693, Migut.D00696, Migut.D00715, Migut.D00723, Migut.D00780, Migut.D00854, Migut.D00950, Migut.D00992, Migut.D01132, Migut.D01168, Migut.D01196, Migut.D01208, Migut.D01244, Migut.D01268, Migut.D01280, Migut.D01324, Migut.D01349,
Migut.D01395, Migut.D01400, Migut.D01529, Migut.D01581, Migut.D01617, Migut.D01674, Migut.D01829, Migut.D01886, Migut.D01895, Migut.D01914, Migut.D01924, Migut.D02064, Migut.D02145, Migut.D02155, Migut.D02228, Migut.D02339, Migut.D02342, Migut.D02358, Migut.D02368, Migut.D02375, Migut.D02394, Migut.D02447, Migut.D02454, Migut.D02459, Migut.D02486,
Migut.D02521, Migut.E00115, Migut.E00197, Migut.E00220, Migut.E00302, Migut.E00402, Migut.E00511, Migut.E00587, Migut.E00591, Migut.E00630, Migut.E00715, Migut.E00780, Migut.E00851, Migut.E00858, Migut.E00864, Migut.E00878, Migut.E00879, Migut.E00911, Migut.E01007, Migut.E01213, Migut.E01260, Migut.E01281, Migut.E01409, Migut.E01441, Migut.E01445,
Migut.E01454, Migut.E01496, Migut.E01577, Migut.E01584, Migut.E01586, Migut.E01708, Migut.E01725, Migut.E01741, Migut.E01757, Migut.F00010, Migut.F00024, Migut.F00067, Migut.F00085, Migut.F00163, Migut.F00198, Migut.F00340, Migut.F00450, Migut.F00487, Migut.F00591, Migut.F00660, Migut.F00688, Migut.F00866, Migut.F00933, Migut.F01086, Migut.F01438,
Migut.F01626, Migut.F01698, Migut.F01715, Migut.F01800, Migut.F01818, Migut.F01840, Migut.F01846, Migut.F01876, Migut.F01983, Migut.F02016, Migut.F02061, Migut.G00027, Migut.G00049, Migut.G00064, Migut.G00104, Migut.G00119, Migut.G00268, Migut.G00289, Migut.G00317, Migut.G00349, Migut.G00367, Migut.G00397, Migut.G00400, Migut.G00442, Migut.G00490,
Migut.G00717, Migut.G00734, Migut.G00750, Migut.G00795, Migut.G00806, Migut.G00820, Migut.G00909, Migut.G00913, Migut.G00914, Migut.G00985, Migut.G01091, Migut.G01183, Migut.G01305, Migut.G01307, Migut.H00042, Migut.H00068, Migut.H00117, Migut.H00308, Migut.H00349, Migut.H00402, Migut.H00491, Migut.H00523, Migut.H00525, Migut.H00538, Migut.H00582,
Migut.H00594, Migut.H00647, Migut.H00810, Migut.H00833, Migut.H00863, Migut.H00984, Migut.H00985, Migut.H00990, Migut.H01026, Migut.H01150, Migut.H01152, Migut.H01205, Migut.H01254, Migut.H01274, Migut.H01332, Migut.H01333, Migut.H01334, Migut.H01421, Migut.H01440, Migut.H01476, Migut.H01652, Migut.H01674, Migut.H01726, Migut.H01831, Migut.H01881,
Migut.H01918, Migut.H01929, Migut.H01964, Migut.H02043, Migut.H02074, Migut.H02075, Migut.H02103, Migut.H02170, Migut.H02199, Migut.H02203, Migut.H02265, Migut.H02266, Migut.H02272, Migut.H02286, Migut.H02318, Migut.H02348, Migut.H02363, Migut.H02373, Migut.H02427, Migut.H02446, Migut.H02462, Migut.H02463, Migut.H02486, Migut.I00005, Migut.I00105,
Migut.I00124, Migut.I00217, Migut.I00239, Migut.I00246, Migut.I00256, Migut.I00434, Migut.I00516, Migut.I00558, Migut.I00608, Migut.I00631, Migut.I00747, Migut.I00748, Migut.I00779, Migut.I00780, Migut.I00782, Migut.I00783, Migut.I00861, Migut.I00872, Migut.I00883, Migut.I00912, Migut.I00913, Migut.I01061, Migut.I01073, Migut.I01098, Migut.I01100,
Migut.J00085, Migut.J00131, Migut.J00170, Migut.J00266, Migut.J00455, Migut.J00476, Migut.J00617, Migut.J00640, Migut.J00724, Migut.J00752, Migut.J00793, Migut.J00850, Migut.J00879, Migut.J00977, Migut.J01020, Migut.J01096, Migut.J01155, Migut.J01156, Migut.J01216, Migut.J01241, Migut.J01290, Migut.J01326, Migut.J01335, Migut.J01389, Migut.J01443,
Migut.J01532, Migut.J01663, Migut.J01692, Migut.J01703, Migut.J01704, Migut.J01766, Migut.J01812, Migut.J01855, Migut.K00054, Migut.K00083, Migut.K00219, Migut.K00229, Migut.K00230, Migut.K00264, Migut.K00448, Migut.K00635, Migut.K00734, Migut.K00755, Migut.K00889, Migut.K01028, Migut.K01043, Migut.K01228, Migut.K01233, Migut.K01237, Migut.K01280,
Migut.K01281, Migut.K01421, Migut.L00031, Migut.L00048, Migut.L00049, Migut.L00106, Migut.L00112, Migut.L00136, Migut.L00151, Migut.L00166, Migut.L00324, Migut.L00329, Migut.L00408, Migut.L00452, Migut.L00473, Migut.L00485, Migut.L00498, Migut.L00521, Migut.L00535, Migut.L00536, Migut.L00545, Migut.L00552, Migut.L00603, Migut.L00620, Migut.L00672,
Migut.L00673, Migut.L00682, Migut.L00704, Migut.L00706, Migut.L00746, Migut.L00770, Migut.L00803, Migut.L00817, Migut.L00819, Migut.L00983, Migut.L01086, Migut.L01248, Migut.L01257, Migut.L01377, Migut.L01378, Migut.L01393, Migut.L01394, Migut.L01417, Migut.L01512, Migut.L01562, Migut.L01615, Migut.L01649, Migut.L01737, Migut.L01865, Migut.L01987,
Migut.L02055, Migut.M00043, Migut.M00062, Migut.M00071, Migut.M00082, Migut.M00107, Migut.M00185, Migut.M00309, Migut.M00319, Migut.M00334, Migut.M00391, Migut.M00594, Migut.M00601, Migut.M00612, Migut.M00637, Migut.M00643, Migut.M00679, Migut.M00740, Migut.M00782, Migut.M00792, Migut.M00973, Migut.M00982, Migut.M01090, Migut.M01097, Migut.M01175,
Migut.M01275, Migut.M01297, Migut.M01528, Migut.M01565, Migut.M01633, Migut.M01680, Migut.M01687, Migut.M01688, Migut.M01742, Migut.M01797, Migut.M01826, Migut.M01876, Migut.M02008, Migut.M02035, Migut.N00030, Migut.N00135, Migut.N00144, Migut.N00181, Migut.N00212, Migut.N00300, Migut.N00322, Migut.N00394, Migut.N00459, Migut.N00593, Migut.N00598,
Migut.N00717, Migut.N00771, Migut.N00952, Migut.N01039, Migut.N01105, Migut.N01137, Migut.N01152, Migut.N01162, Migut.N01196, Migut.N01224, Migut.N01279, Migut.N01294, Migut.N01447, Migut.N01509, Migut.N01617, Migut.N01667, Migut.N01783, Migut.N01902, Migut.N01932, Migut.N01943, Migut.N01945, Migut.N02042, Migut.N02053, Migut.N02173, Migut.N02177,
Migut.N02187, Migut.N02194, Migut.N02246, Migut.N02301, Migut.N02321, Migut.N02395, Migut.N02430, Migut.N02443, Migut.N02462, Migut.N02474, Migut.N02505, Migut.N02631, Migut.N02725, Migut.N02797, Migut.N02833, Migut.N02837, Migut.N02860, Migut.N02990, Migut.N03005, Migut.N03070, Migut.N03122, Migut.N03249, Migut.N03258, Migut.N03273, Migut.N03288,
Migut.N03290, Migut.N03302, Migut.N03303, Migut.O00179, Migut.O00200, Migut.O00279, Migut.O00333, Migut.O00339, Migut.O00371, Migut.O00373, Migut.O00440, Migut.O00490, Migut.O00494, Migut.O00495, Migut.O00588

Targets with a motif in a conserved element (1408):
Migut.A00086, Migut.A00095, Migut.A00141, Migut.A00145, Migut.A00147, Migut.A00157, Migut.A00173, Migut.A00200, Migut.A00214, Migut.A00300, Migut.A00301, Migut.A00306, Migut.A00322, Migut.A00330, Migut.A00356, Migut.A00410, Migut.A00449, Migut.A00582, Migut.A00597, Migut.A00613, Migut.A00648, Migut.A00652, Migut.A00675, Migut.A00693, Migut.A00697,
Migut.A00712, Migut.A00716, Migut.A00730, Migut.A00734, Migut.A00738, Migut.A00756, Migut.A00788, Migut.A00795, Migut.A00809, Migut.A00839, Migut.A00842, Migut.A00854, Migut.A00880, Migut.A00881, Migut.A00928, Migut.A00930, Migut.A00936, Migut.A00968, Migut.A00973, Migut.A01051, Migut.A01090, Migut.A01100, Migut.A01107, Migut.A01174, Migut.A01183,
Migut.A01197, Migut.A01210, Migut.A01213, Migut.A01214, Migut.A01221, Migut.A01222, Migut.A01225, Migut.A01227, Migut.A01228, Migut.A01230, Migut.A01231, Migut.A01232, Migut.A01236, Migut.A01237, Migut.A01238, Migut.A01240, Migut.A01241, Migut.A01244, Migut.B00019, Migut.B00030, Migut.B00053, Migut.B00075, Migut.B00097, Migut.B00100, Migut.B00102,
Migut.B00113, Migut.B00118, Migut.B00122, Migut.B00172, Migut.B00188, Migut.B00250, Migut.B00291, Migut.B00312, Migut.B00342, Migut.B00349, Migut.B00355, Migut.B00368, Migut.B00372, Migut.B00389, Migut.B00402, Migut.B00405, Migut.B00407, Migut.B00418, Migut.B00436, Migut.B00453, Migut.B00473, Migut.B00493, Migut.B00496, Migut.B00518, Migut.B00539,
Migut.B00567, Migut.B00581, Migut.B00588, Migut.B00615, Migut.B00651, Migut.B00662, Migut.B00684, Migut.B00688, Migut.B00710, Migut.B00728, Migut.B00779, Migut.B00786, Migut.B00790, Migut.B00793, Migut.B00800, Migut.B00810, Migut.B00826, Migut.B00832, Migut.B00910, Migut.B00915, Migut.B00974, Migut.B00977, Migut.B00991, Migut.B01000, Migut.B01032,
Migut.B01064, Migut.B01066, Migut.B01067, Migut.B01103, Migut.B01111, Migut.B01137, Migut.B01156, Migut.B01165, Migut.B01190, Migut.B01197, Migut.B01220, Migut.B01234, Migut.B01241, Migut.B01318, Migut.B01352, Migut.B01356, Migut.B01357, Migut.B01376, Migut.B01380, Migut.B01387, Migut.B01399, Migut.B01411, Migut.B01418, Migut.B01423, Migut.B01424,
Migut.B01438, Migut.B01456, Migut.B01471, Migut.B01482, Migut.B01514, Migut.B01532, Migut.B01537, Migut.B01540, Migut.B01555, Migut.B01565, Migut.B01607, Migut.B01666, Migut.B01694, Migut.B01722, Migut.B01762, Migut.B01781, Migut.B01782, Migut.B01783, Migut.B01800, Migut.B01822, Migut.B01905, Migut.B01918, Migut.C00047, Migut.C00059, Migut.C00090,
Migut.C00155, Migut.C00169, Migut.C00236, Migut.C00262, Migut.C00300, Migut.C00307, Migut.C00308, Migut.C00309, Migut.C00327, Migut.C00351, Migut.C00353, Migut.C00381, Migut.C00384, Migut.C00404, Migut.C00524, Migut.C00531, Migut.C00562, Migut.C00615, Migut.C00616, Migut.C00622, Migut.C00629, Migut.C00633, Migut.C00687, Migut.C00699, Migut.C00778,
Migut.C00791, Migut.C00796, Migut.C00813, Migut.C00814, Migut.C00824, Migut.C00848, Migut.C00918, Migut.C00926, Migut.C00949, Migut.C00959, Migut.C00960, Migut.C00980, Migut.C00981, Migut.C01010, Migut.C01011, Migut.C01031, Migut.C01056, Migut.C01061, Migut.C01066, Migut.C01099, Migut.C01102, Migut.C01119, Migut.C01128, Migut.C01129, Migut.C01231,
Migut.C01258, Migut.C01265, Migut.C01307, Migut.C01320, Migut.C01341, Migut.C01378, Migut.C01379, Migut.C01397, Migut.C01399, Migut.D00030, Migut.D00107, Migut.D00136, Migut.D00194, Migut.D00195, Migut.D00222, Migut.D00223, Migut.D00228, Migut.D00229, Migut.D00239, Migut.D00259, Migut.D00273, Migut.D00292, Migut.D00305, Migut.D00328, Migut.D00344,
Migut.D00352, Migut.D00375, Migut.D00379, Migut.D00381, Migut.D00392, Migut.D00405, Migut.D00418, Migut.D00419, Migut.D00424, Migut.D00452, Migut.D00457, Migut.D00459, Migut.D00460, Migut.D00484, Migut.D00493, Migut.D00507, Migut.D00537, Migut.D00564, Migut.D00573, Migut.D00577, Migut.D00601, Migut.D00605, Migut.D00634, Migut.D00655, Migut.D00660,
Migut.D00679, Migut.D00680, Migut.D00701, Migut.D00708, Migut.D00721, Migut.D00724, Migut.D00730, Migut.D00731, Migut.D00734, Migut.D00740, Migut.D00758, Migut.D00767, Migut.D00775, Migut.D00796, Migut.D00828, Migut.D00835, Migut.D00884, Migut.D00899, Migut.D00934, Migut.D00951, Migut.D00966, Migut.D00994, Migut.D01037, Migut.D01071, Migut.D01086,
Migut.D01108, Migut.D01109, Migut.D01111, Migut.D01114, Migut.D01137, Migut.D01179, Migut.D01190, Migut.D01223, Migut.D01236, Migut.D01238, Migut.D01264, Migut.D01269, Migut.D01341, Migut.D01379, Migut.D01388, Migut.D01389, Migut.D01390, Migut.D01396, Migut.D01397, Migut.D01418, Migut.D01421, Migut.D01427, Migut.D01450, Migut.D01498, Migut.D01527,
Migut.D01578, Migut.D01595, Migut.D01601, Migut.D01611, Migut.D01661, Migut.D01690, Migut.D01716, Migut.D01876, Migut.D01879, Migut.D01881, Migut.D01942, Migut.D01993, Migut.D02008, Migut.D02025, Migut.D02052, Migut.D02080, Migut.D02083, Migut.D02118, Migut.D02136, Migut.D02162, Migut.D02178, Migut.D02198, Migut.D02203, Migut.D02252, Migut.D02279,
Migut.D02291, Migut.D02292, Migut.D02300, Migut.D02319, Migut.D02340, Migut.D02348, Migut.D02355, Migut.D02389, Migut.D02425, Migut.D02431, Migut.D02478, Migut.D02512, Migut.D02545, Migut.E00062, Migut.E00071, Migut.E00073, Migut.E00095, Migut.E00098, Migut.E00099, Migut.E00161, Migut.E00203, Migut.E00238, Migut.E00304, Migut.E00306, Migut.E00310,
Migut.E00326, Migut.E00367, Migut.E00403, Migut.E00410, Migut.E00420, Migut.E00441, Migut.E00460, Migut.E00482, Migut.E00492, Migut.E00501, Migut.E00525, Migut.E00568, Migut.E00576, Migut.E00590, Migut.E00592, Migut.E00642, Migut.E00655, Migut.E00657, Migut.E00671, Migut.E00672, Migut.E00686, Migut.E00696, Migut.E00706, Migut.E00735, Migut.E00781,
Migut.E00802, Migut.E00821, Migut.E00843, Migut.E00853, Migut.E00867, Migut.E00891, Migut.E00901, Migut.E00906, Migut.E00936, Migut.E00939, Migut.E00942, Migut.E00980, Migut.E00986, Migut.E01014, Migut.E01015, Migut.E01022, Migut.E01124, Migut.E01147, Migut.E01156, Migut.E01160, Migut.E01169, Migut.E01207, Migut.E01227, Migut.E01250, Migut.E01270,
Migut.E01271, Migut.E01273, Migut.E01371, Migut.E01381, Migut.E01386, Migut.E01399, Migut.E01410, Migut.E01528, Migut.E01529, Migut.E01540, Migut.E01564, Migut.E01582, Migut.E01595, Migut.E01633, Migut.E01637, Migut.E01651, Migut.E01671, Migut.E01679, Migut.E01684, Migut.E01702, Migut.E01715, Migut.E01716, Migut.E01793, Migut.E01811, Migut.F00071,
Migut.F00093, Migut.F00097, Migut.F00126, Migut.F00130, Migut.F00164, Migut.F00166, Migut.F00167, Migut.F00183, Migut.F00230, Migut.F00237, Migut.F00254, Migut.F00257, Migut.F00276, Migut.F00277, Migut.F00295, Migut.F00316, Migut.F00346, Migut.F00353, Migut.F00373, Migut.F00407, Migut.F00419, Migut.F00425, Migut.F00432, Migut.F00452, Migut.F00478,
Migut.F00506, Migut.F00515, Migut.F00547, Migut.F00567, Migut.F00599, Migut.F00619, Migut.F00681, Migut.F00683, Migut.F00693, Migut.F00697, Migut.F00718, Migut.F00765, Migut.F00779, Migut.F00788, Migut.F00792, Migut.F00794, Migut.F00826, Migut.F00836, Migut.F00838, Migut.F00870, Migut.F00876, Migut.F00940, Migut.F01000, Migut.F01006, Migut.F01026,
Migut.F01059, Migut.F01070, Migut.F01076, Migut.F01082, Migut.F01087, Migut.F01092, Migut.F01118, Migut.F01124, Migut.F01140, Migut.F01190, Migut.F01255, Migut.F01276, Migut.F01280, Migut.F01381, Migut.F01409, Migut.F01427, Migut.F01443, Migut.F01473, Migut.F01521, Migut.F01536, Migut.F01537, Migut.F01551, Migut.F01594, Migut.F01614, Migut.F01635,
Migut.F01648, Migut.F01661, Migut.F01664, Migut.F01668, Migut.F01683, Migut.F01686, Migut.F01702, Migut.F01752, Migut.F01759, Migut.F01777, Migut.F01783, Migut.F01812, Migut.F01857, Migut.F01858, Migut.F01859, Migut.F01907, Migut.F01919, Migut.F01961, Migut.F01969, Migut.F02003, Migut.F02054, Migut.F02108, Migut.F02109, Migut.F02118, Migut.G00019,
Migut.G00085, Migut.G00086, Migut.G00087, Migut.G00109, Migut.G00123, Migut.G00124, Migut.G00127, Migut.G00143, Migut.G00150, Migut.G00155, Migut.G00158, Migut.G00187, Migut.G00230, Migut.G00242, Migut.G00252, Migut.G00276, Migut.G00288, Migut.G00304, Migut.G00307, Migut.G00316, Migut.G00331, Migut.G00339, Migut.G00350, Migut.G00354, Migut.G00360,
Migut.G00376, Migut.G00387, Migut.G00389, Migut.G00394, Migut.G00408, Migut.G00412, Migut.G00422, Migut.G00452, Migut.G00453, Migut.G00476, Migut.G00526, Migut.G00527, Migut.G00528, Migut.G00529, Migut.G00530, Migut.G00584, Migut.G00586, Migut.G00594, Migut.G00601, Migut.G00629, Migut.G00630, Migut.G00645, Migut.G00656, Migut.G00660, Migut.G00673,
Migut.G00730, Migut.G00759, Migut.G00760, Migut.G00770, Migut.G00794, Migut.G00857, Migut.G00886, Migut.G00899, Migut.G00900, Migut.G00907, Migut.G00908, Migut.G00953, Migut.G01011, Migut.G01151, Migut.G01189, Migut.G01215, Migut.G01234, Migut.G01248, Migut.G01285, Migut.G01331, Migut.H00014, Migut.H00021, Migut.H00022, Migut.H00054, Migut.H00059,
Migut.H00074, Migut.H00157, Migut.H00158, Migut.H00174, Migut.H00204, Migut.H00209, Migut.H00232, Migut.H00233, Migut.H00234, Migut.H00242, Migut.H00252, Migut.H00260, Migut.H00264, Migut.H00312, Migut.H00322, Migut.H00343, Migut.H00350, Migut.H00398, Migut.H00409, Migut.H00411, Migut.H00422, Migut.H00430, Migut.H00432, Migut.H00439, Migut.H00460,
Migut.H00481, Migut.H00483, Migut.H00484, Migut.H00526, Migut.H00532, Migut.H00540, Migut.H00562, Migut.H00563, Migut.H00566, Migut.H00571, Migut.H00604, Migut.H00631, Migut.H00653, Migut.H00659, Migut.H00660, Migut.H00675, Migut.H00677, Migut.H00724, Migut.H00758, Migut.H00785, Migut.H00807, Migut.H00832, Migut.H00839, Migut.H00848, Migut.H00864,
Migut.H00916, Migut.H00982, Migut.H00988, Migut.H00991, Migut.H01007, Migut.H01018, Migut.H01022, Migut.H01023, Migut.H01024, Migut.H01035, Migut.H01073, Migut.H01074, Migut.H01078, Migut.H01090, Migut.H01094, Migut.H01108, Migut.H01132, Migut.H01219, Migut.H01287, Migut.H01387, Migut.H01399, Migut.H01400, Migut.H01403, Migut.H01426, Migut.H01429,
Migut.H01477, Migut.H01481, Migut.H01517, Migut.H01528, Migut.H01547, Migut.H01555, Migut.H01556, Migut.H01572, Migut.H01606, Migut.H01607, Migut.H01754, Migut.H01819, Migut.H01844, Migut.H01854, Migut.H01859, Migut.H01923, Migut.H01947, Migut.H01959, Migut.H01965, Migut.H01970, Migut.H02030, Migut.H02055, Migut.H02116, Migut.H02143, Migut.H02151,
Migut.H02204, Migut.H02249, Migut.H02257, Migut.H02305, Migut.H02316, Migut.H02317, Migut.H02319, Migut.H02320, Migut.H02327, Migut.H02364, Migut.H02369, Migut.H02375, Migut.H02376, Migut.H02377, Migut.H02388, Migut.H02395, Migut.H02437, Migut.H02448, Migut.H02482, Migut.H02521, Migut.H02552, Migut.I00018, Migut.I00051, Migut.I00074, Migut.I00076,
Migut.I00108, Migut.I00141, Migut.I00156, Migut.I00187, Migut.I00188, Migut.I00196, Migut.I00219, Migut.I00233, Migut.I00241, Migut.I00243, Migut.I00263, Migut.I00285, Migut.I00289, Migut.I00290, Migut.I00293, Migut.I00294, Migut.I00308, Migut.I00382, Migut.I00414, Migut.I00423, Migut.I00456, Migut.I00474, Migut.I00519, Migut.I00533, Migut.I00547,
Migut.I00553, Migut.I00566, Migut.I00567, Migut.I00569, Migut.I00580, Migut.I00656, Migut.I00682, Migut.I00683, Migut.I00724, Migut.I00734, Migut.I00749, Migut.I00751, Migut.I00764, Migut.I00765, Migut.I00787, Migut.I00832, Migut.I00849, Migut.I00891, Migut.I00909, Migut.I00910, Migut.I01012, Migut.I01037, Migut.I01051, Migut.I01052, Migut.I01056,
Migut.I01067, Migut.I01148, Migut.I01181, Migut.I01191, Migut.I01195, Migut.I01197, Migut.I01201, Migut.I01216, Migut.J00024, Migut.J00047, Migut.J00053, Migut.J00057, Migut.J00073, Migut.J00090, Migut.J00099, Migut.J00238, Migut.J00260, Migut.J00272, Migut.J00273, Migut.J00277, Migut.J00314, Migut.J00330, Migut.J00334, Migut.J00352, Migut.J00362,
Migut.J00367, Migut.J00387, Migut.J00409, Migut.J00430, Migut.J00436, Migut.J00439, Migut.J00528, Migut.J00532, Migut.J00545, Migut.J00583, Migut.J00591, Migut.J00592, Migut.J00715, Migut.J00719, Migut.J00750, Migut.J00787, Migut.J00788, Migut.J00794, Migut.J00822, Migut.J00832, Migut.J00842, Migut.J00845, Migut.J00846, Migut.J00849, Migut.J00858,
Migut.J00866, Migut.J00896, Migut.J00902, Migut.J00914, Migut.J00915, Migut.J00916, Migut.J00938, Migut.J00978, Migut.J00984, Migut.J00998, Migut.J01033, Migut.J01034, Migut.J01051, Migut.J01099, Migut.J01136, Migut.J01232, Migut.J01307, Migut.J01308, Migut.J01327, Migut.J01345, Migut.J01374, Migut.J01406, Migut.J01422, Migut.J01426, Migut.J01467,
Migut.J01476, Migut.J01477, Migut.J01579, Migut.J01580, Migut.J01595, Migut.J01603, Migut.J01609, Migut.J01646, Migut.J01660, Migut.J01670, Migut.J01671, Migut.J01684, Migut.J01687, Migut.J01693, Migut.J01737, Migut.J01753, Migut.J01756, Migut.J01757, Migut.J01758, Migut.J01782, Migut.J01787, Migut.J01847, Migut.J01856, Migut.J01859, Migut.J01878,
Migut.J01885, Migut.K00013, Migut.K00015, Migut.K00018, Migut.K00057, Migut.K00068, Migut.K00074, Migut.K00075, Migut.K00089, Migut.K00096, Migut.K00115, Migut.K00144, Migut.K00156, Migut.K00162, Migut.K00183, Migut.K00205, Migut.K00250, Migut.K00272, Migut.K00308, Migut.K00310, Migut.K00325, Migut.K00335, Migut.K00344, Migut.K00376, Migut.K00391,
Migut.K00405, Migut.K00406, Migut.K00407, Migut.K00426, Migut.K00437, Migut.K00468, Migut.K00528, Migut.K00543, Migut.K00552, Migut.K00565, Migut.K00578, Migut.K00586, Migut.K00591, Migut.K00627, Migut.K00654, Migut.K00687, Migut.K00724, Migut.K00762, Migut.K00766, Migut.K00785, Migut.K00820, Migut.K00827, Migut.K00833, Migut.K00856, Migut.K00863,
Migut.K00875, Migut.K01018, Migut.K01041, Migut.K01048, Migut.K01054, Migut.K01137, Migut.K01156, Migut.K01181, Migut.K01215, Migut.K01224, Migut.K01241, Migut.K01277, Migut.K01283, Migut.K01288, Migut.K01342, Migut.K01371, Migut.K01372, Migut.K01377, Migut.K01440, Migut.K01452, Migut.K01462, Migut.K01470, Migut.K01473, Migut.K01515, Migut.L00001,
Migut.L00022, Migut.L00056, Migut.L00100, Migut.L00111, Migut.L00152, Migut.L00169, Migut.L00193, Migut.L00214, Migut.L00225, Migut.L00243, Migut.L00244, Migut.L00251, Migut.L00295, Migut.L00315, Migut.L00344, Migut.L00364, Migut.L00370, Migut.L00373, Migut.L00443, Migut.L00449, Migut.L00450, Migut.L00496, Migut.L00497, Migut.L00502, Migut.L00509,
Migut.L00516, Migut.L00520, Migut.L00528, Migut.L00532, Migut.L00539, Migut.L00561, Migut.L00567, Migut.L00579, Migut.L00582, Migut.L00613, Migut.L00638, Migut.L00639, Migut.L00719, Migut.L00759, Migut.L00764, Migut.L00765, Migut.L00782, Migut.L00821, Migut.L00848, Migut.L00853, Migut.L00886, Migut.L00906, Migut.L00947, Migut.L00948, Migut.L00949,
Migut.L01044, Migut.L01058, Migut.L01065, Migut.L01074, Migut.L01079, Migut.L01160, Migut.L01162, Migut.L01213, Migut.L01244, Migut.L01255, Migut.L01306, Migut.L01320, Migut.L01357, Migut.L01365, Migut.L01385, Migut.L01388, Migut.L01390, Migut.L01411, Migut.L01415, Migut.L01425, Migut.L01485, Migut.L01488, Migut.L01511, Migut.L01524, Migut.L01525,
Migut.L01526, Migut.L01548, Migut.L01568, Migut.L01571, Migut.L01575, Migut.L01590, Migut.L01594, Migut.L01616, Migut.L01619, Migut.L01653, Migut.L01656, Migut.L01673, Migut.L01681, Migut.L01683, Migut.L01717, Migut.L01738, Migut.L01761, Migut.L01766, Migut.L01805, Migut.L01811, Migut.L01815, Migut.L01816, Migut.L01821, Migut.L01823, Migut.L01833,
Migut.L01834, Migut.L01835, Migut.L01836, Migut.L01837, Migut.L01873, Migut.L01877, Migut.L01916, Migut.M00009, Migut.M00010, Migut.M00018, Migut.M00025, Migut.M00088, Migut.M00089, Migut.M00115, Migut.M00122, Migut.M00128, Migut.M00142, Migut.M00149, Migut.M00229, Migut.M00262, Migut.M00296, Migut.M00314, Migut.M00317, Migut.M00341, Migut.M00393,
Migut.M00421, Migut.M00424, Migut.M00436, Migut.M00444, Migut.M00454, Migut.M00472, Migut.M00477, Migut.M00499, Migut.M00511, Migut.M00533, Migut.M00547, Migut.M00576, Migut.M00598, Migut.M00607, Migut.M00636, Migut.M00640, Migut.M00642, Migut.M00645, Migut.M00647, Migut.M00648, Migut.M00652, Migut.M00657, Migut.M00668, Migut.M00715, Migut.M00716,
Migut.M00729, Migut.M00756, Migut.M00765, Migut.M00768, Migut.M00774, Migut.M00799, Migut.M00836, Migut.M00874, Migut.M00886, Migut.M00887, Migut.M00888, Migut.M00903, Migut.M00916, Migut.M00919, Migut.M00926, Migut.M00933, Migut.M00936, Migut.M00939, Migut.M00946, Migut.M00975, Migut.M00988, Migut.M00989, Migut.M01015, Migut.M01055, Migut.M01077,
Migut.M01116, Migut.M01117, Migut.M01121, Migut.M01152, Migut.M01188, Migut.M01190, Migut.M01207, Migut.M01222, Migut.M01225, Migut.M01234, Migut.M01239, Migut.M01267, Migut.M01304, Migut.M01319, Migut.M01326, Migut.M01348, Migut.M01414, Migut.M01419, Migut.M01428, Migut.M01443, Migut.M01468, Migut.M01471, Migut.M01521, Migut.M01546, Migut.M01562,
Migut.M01579, Migut.M01588, Migut.M01599, Migut.M01617, Migut.M01621, Migut.M01626, Migut.M01636, Migut.M01637, Migut.M01653, Migut.M01659, Migut.M01670, Migut.M01708, Migut.M01709, Migut.M01711, Migut.M01767, Migut.M01811, Migut.M01824, Migut.M01835, Migut.M01838, Migut.M01848, Migut.M01885, Migut.M01921, Migut.M01929, Migut.M01932, Migut.M01963,
Migut.M01971, Migut.M01975, Migut.M01976, Migut.M01989, Migut.M01992, Migut.M02027, Migut.N00031, Migut.N00081, Migut.N00137, Migut.N00150, Migut.N00184, Migut.N00192, Migut.N00196, Migut.N00200, Migut.N00203, Migut.N00215, Migut.N00225, Migut.N00240, Migut.N00266, Migut.N00287, Migut.N00296, Migut.N00304, Migut.N00313, Migut.N00318, Migut.N00397,
Migut.N00402, Migut.N00409, Migut.N00415, Migut.N00434, Migut.N00453, Migut.N00455, Migut.N00457, Migut.N00471, Migut.N00472, Migut.N00473, Migut.N00513, Migut.N00519, Migut.N00521, Migut.N00525, Migut.N00530, Migut.N00636, Migut.N00637, Migut.N00643, Migut.N00644, Migut.N00652, Migut.N00654, Migut.N00669, Migut.N00671, Migut.N00685, Migut.N00703,
Migut.N00711, Migut.N00765, Migut.N00776, Migut.N00793, Migut.N00795, Migut.N00798, Migut.N00811, Migut.N00827, Migut.N00860, Migut.N00862, Migut.N00879, Migut.N00911, Migut.N00922, Migut.N00923, Migut.N00944, Migut.N01014, Migut.N01024, Migut.N01112, Migut.N01169, Migut.N01174, Migut.N01185, Migut.N01215, Migut.N01237, Migut.N01241, Migut.N01258,
Migut.N01263, Migut.N01331, Migut.N01423, Migut.N01436, Migut.N01444, Migut.N01467, Migut.N01468, Migut.N01479, Migut.N01483, Migut.N01484, Migut.N01513, Migut.N01540, Migut.N01542, Migut.N01555, Migut.N01574, Migut.N01612, Migut.N01640, Migut.N01649, Migut.N01659, Migut.N01670, Migut.N01682, Migut.N01690, Migut.N01697, Migut.N01703, Migut.N01717,
Migut.N01723, Migut.N01744, Migut.N01755, Migut.N01771, Migut.N01822, Migut.N01860, Migut.N01863, Migut.N01864, Migut.N01865, Migut.N01905, Migut.N01942, Migut.N01956, Migut.N01976, Migut.N01987, Migut.N02012, Migut.N02020, Migut.N02123, Migut.N02140, Migut.N02154, Migut.N02168, Migut.N02182, Migut.N02188, Migut.N02198, Migut.N02205, Migut.N02242,
Migut.N02273, Migut.N02298, Migut.N02380, Migut.N02431, Migut.N02437, Migut.N02452, Migut.N02461, Migut.N02533, Migut.N02591, Migut.N02600, Migut.N02601, Migut.N02610, Migut.N02619, Migut.N02620, Migut.N02648, Migut.N02686, Migut.N02697, Migut.N02710, Migut.N02714, Migut.N02754, Migut.N02828, Migut.N02830, Migut.N02875, Migut.N02931, Migut.N02941,
Migut.N02957, Migut.N02958, Migut.N02961, Migut.N02995, Migut.N03026, Migut.N03042, Migut.N03043, Migut.N03055, Migut.N03056, Migut.N03091, Migut.N03112, Migut.N03113, Migut.N03137, Migut.N03147, Migut.N03148, Migut.N03162, Migut.N03172, Migut.N03191, Migut.N03200, Migut.N03218, Migut.N03226, Migut.N03260, Migut.N03272, Migut.N03321, Migut.N03322,
Migut.N03368, Migut.O00024, Migut.O00112, Migut.O00150, Migut.O00224, Migut.O00235, Migut.O00244, Migut.O00263, Migut.O00278, Migut.O00293, Migut.O00304, Migut.O00320, Migut.O00335, Migut.O00340, Migut.O00351, Migut.O00391, Migut.O00400, Migut.O00426, Migut.O00474, Migut.O00482, Migut.O00539, Migut.O00540, Migut.O00549, Migut.O00564, Migut.O00568,
Migut.O00582, Migut.O00593, Migut.O00597, Migut.O00599, Migut.O00600, Migut.O00603, Migut.O00610, Migut.O00616
